Regulation of gene expression by Hypoxia-inducible Factor

Organism: Canis familiaris
Source: Reactome R-CFA-1234158

Inferred computationally, by protein orthology, from the curated human pathway; names of forms and residue numbers follow that pathway's proteins.

Evidence (PubMed): 11959977, 9632793, 9840812, 10202154, 9000051, 18187047, 11063749, 8663540, 19788888, 7539918, 14668441, 11959990, 9822602

Part of: Cellular response to hypoxia

Steps in order:

Reaction 1: HIF-alpha translocates from cytosol to nucleus
HIF1A, EPAS1 (HIF2A), HIF3A [cytosol] → Hypoxia-inducible Factor Alpha Subunit [nucleoplasm]
Where:
  HIF1A, EPAS1 (HIF2A), HIF3A = any of EPAS1, HIF1A, HIF3A
  Hypoxia-inducible Factor Alpha Subunit = any of EPAS1, HIF1A, HIF3A
Evidence (PubMed): 19788888, 9822602, 21479871, 18187047
Leads to: step 2

Reaction 2: HIF-alpha binds ARNT (HIF1-beta) forming HIF-alpha:ARNT
Homologues of ARNT + Hypoxia-inducible Factor Alpha Subunit → HIF
Location: nucleoplasm
Where:
  Homologues of ARNT = any of ARNT, CTSK
  HIF = complex of Homologues of ARNT, Hypoxia-inducible Factor Alpha Subunit
Evidence (PubMed): 8663540, 7539918, 14668441, 24613356, 9840812, 9079689, 21479871, 26160453, 9000051
Leads to: step 3

Reaction 3: Formation of HIF:CBP:p300 complex at promoters
HIF + DNA + EP300 + CREBBP → HIF:CBP:p300
Location: nucleoplasm
Inhibitors (-): CITED2
Where:
  HIF:CBP:p300 = complex of HIF, DNA, EP300, CREBBP
Evidence (PubMed): 11959977, 11063749, 9632793, 11959990, 9822602, 10202154, 17804822

Members (8): ARNT, CITED2, CREBBP, CTSK, EP300, EPAS1, HIF1A, HIF3A